Pathway: Fatty acid degradation - Osmia lignaria (orchard mason bee)
KEGG pathway olg00071
Organism: Osmia lignaria (orchard mason bee) (Eukaryotes > Animals > Insects > Hymenoptera)
The steps and any description are KEGG's general ones. This genome's genes are matched to them by orthology.
Class: Metabolism > Lipid metabolism

beta-Oxidation (module M00087, complete in this genome)
1) Palmitoyl-CoA => trans-Hexadec-2-enoyl-CoA. Palmitoyl-CoA + FAD <=> trans-Hexadec-2-enoyl-CoA + FADH2 (R01279, EC 1.3.3.6, 1.3.8.7, 1.3.8.9). Catalysed by acyl-CoA oxidase: 117608269, 117604004; acyl-CoA dehydrogenase: 117600753; very long chain acyl-CoA dehydrogenase: 117606311.
2) trans-Hexadec-2-enoyl-CoA <=> (S)-3-Hydroxyhexadecanoyl-CoA. (S)-3-Hydroxyhexadecanoyl-CoA <=> trans-Hexadec-2-enoyl-CoA + H2O (R04738, EC 4.2.1.17). Catalysed by enoyl-CoA hydratase: 117608917; enoyl-CoA hydratase / long-chain 3-hydroxyacyl-CoA dehydrogenase: 117602521.
3) (S)-3-Hydroxyhexadecanoyl-CoA <=> 3-Oxopalmitoyl-CoA. (S)-3-Hydroxyhexadecanoyl-CoA + NAD+ <=> 3-Oxopalmitoyl-CoA + NADH + H+ (R04737, EC 1.1.1.211). Catalysed by enoyl-CoA hydratase / long-chain 3-hydroxyacyl-CoA dehydrogenase: 117602521.
4) 3-Oxopalmitoyl-CoA <=> Tetradecanoyl-CoA + Acetyl-CoA. Tetradecanoyl-CoA + Acetyl-CoA <=> CoA + 3-Oxopalmitoyl-CoA (R03991, EC 2.3.1.16). Catalysed by acetyl-CoA acyltransferase 2: 117608491; acetyl-CoA acyltransferase: 117601784.
5) Tetradecanoyl-CoA => trans-Tetradec-2-enoyl-CoA. Tetradecanoyl-CoA + FAD <=> trans-Tetradec-2-enoyl-CoA + FADH2 (R03990, EC 1.3.3.6, 1.3.8.7, 1.3.8.9). Catalysed by acyl-CoA oxidase: 117608269, 117604004; acyl-CoA dehydrogenase: 117600753; very long chain acyl-CoA dehydrogenase: 117606311.
6) trans-Tetradec-2-enoyl-CoA <=> (S)-3-Hydroxytetradecanoyl-CoA. (S)-3-Hydroxytetradecanoyl-CoA <=> trans-Tetradec-2-enoyl-CoA + H2O (R04740, EC 4.2.1.17). Catalysed by enoyl-CoA hydratase: 117608917; enoyl-CoA hydratase / long-chain 3-hydroxyacyl-CoA dehydrogenase: 117602521.
7) (S)-3-Hydroxytetradecanoyl-CoA <=> 3-Oxotetradecanoyl-CoA. (S)-3-Hydroxytetradecanoyl-CoA + NAD+ <=> 3-Oxotetradecanoyl-CoA + NADH (R04739, EC 1.1.1.211). Catalysed by enoyl-CoA hydratase / long-chain 3-hydroxyacyl-CoA dehydrogenase: 117602521.
8) 3-Oxotetradecanoyl-CoA <=> Lauroyl-CoA + Acetyl-CoA. Lauroyl-CoA + Acetyl-CoA <=> CoA + 3-Oxotetradecanoyl-CoA (R03858, EC 2.3.1.16). Catalysed by acetyl-CoA acyltransferase 2: 117608491; acetyl-CoA acyltransferase: 117601784.
9) Lauroyl-CoA => 2-trans-Dodecenoyl-CoA. Lauroyl-CoA + FAD <=> 2-trans-Dodecenoyl-CoA + FADH2 (R03857, EC 1.3.3.6, 1.3.8.7). Catalysed by acyl-CoA oxidase: 117608269, 117604004; acyl-CoA dehydrogenase: 117600753.
10) 2-trans-Dodecenoyl-CoA <=> (S)-3-Hydroxydodecanoyl-CoA. (S)-3-Hydroxydodecanoyl-CoA <=> 2-trans-Dodecenoyl-CoA + H2O (R04170, EC 4.2.1.17). Catalysed by enoyl-CoA hydratase: 117608917; enoyl-CoA hydratase / long-chain 3-hydroxyacyl-CoA dehydrogenase: 117602521.
11) (S)-3-Hydroxydodecanoyl-CoA <=> 3-Oxododecanoyl-CoA. (S)-3-Hydroxydodecanoyl-CoA + NAD+ <=> 3-Oxododecanoyl-CoA + NADH + H+ (R04741, EC 1.1.1.211). Catalysed by enoyl-CoA hydratase / long-chain 3-hydroxyacyl-CoA dehydrogenase: 117602521.
12) 3-Oxododecanoyl-CoA <=> Decanoyl-CoA + Acetyl-CoA. Decanoyl-CoA + Acetyl-CoA <=> CoA + 3-Oxododecanoyl-CoA (R04742, EC 2.3.1.16). Catalysed by acetyl-CoA acyltransferase 2: 117608491; acetyl-CoA acyltransferase: 117601784.
13) Decanoyl-CoA => trans-Dec-2-enoyl-CoA. Decanoyl-CoA + FAD <=> trans-Dec-2-enoyl-CoA + FADH2 (R04754, EC 1.3.3.6, 1.3.8.7). Catalysed by acyl-CoA oxidase: 117608269, 117604004; acyl-CoA dehydrogenase: 117600753.
14) trans-Dec-2-enoyl-CoA <=> (S)-Hydroxydecanoyl-CoA. (S)-Hydroxydecanoyl-CoA <=> trans-Dec-2-enoyl-CoA + H2O (R04744, EC 4.2.1.17). Catalysed by enoyl-CoA hydratase: 117608917; enoyl-CoA hydratase / long-chain 3-hydroxyacyl-CoA dehydrogenase: 117602521.
15) (S)-Hydroxydecanoyl-CoA <=> 3-Oxodecanoyl-CoA. (S)-Hydroxydecanoyl-CoA + NAD+ <=> 3-Oxodecanoyl-CoA + NADH + H+ (R04743, EC 1.1.1.211). Catalysed by enoyl-CoA hydratase / long-chain 3-hydroxyacyl-CoA dehydrogenase: 117602521.
16) 3-Oxodecanoyl-CoA <=> Octanoyl-CoA + Acetyl-CoA. Octanoyl-CoA + Acetyl-CoA <=> CoA + 3-Oxodecanoyl-CoA (R03778, EC 2.3.1.16). Catalysed by acetyl-CoA acyltransferase 2: 117608491; acetyl-CoA acyltransferase: 117601784.
17) Octanoyl-CoA => trans-Oct-2-enoyl-CoA. Octanoyl-CoA + FAD <=> trans-Oct-2-enoyl-CoA + FADH2 (R03777, EC 1.3.3.6, 1.3.8.7). Catalysed by acyl-CoA oxidase: 117608269, 117604004; acyl-CoA dehydrogenase: 117600753.
18) trans-Oct-2-enoyl-CoA <=> (S)-3-Hydroxyoctanoyl-CoA. (S)-3-Hydroxyoctanoyl-CoA <=> trans-Oct-2-enoyl-CoA + H2O (R04746, EC 4.2.1.17). Catalysed by enoyl-CoA hydratase: 117608917; enoyl-CoA hydratase / long-chain 3-hydroxyacyl-CoA dehydrogenase: 117602521.
19) (S)-3-Hydroxyoctanoyl-CoA <=> 3-Oxooctanoyl-CoA. (S)-3-Hydroxyoctanoyl-CoA + NAD+ <=> 3-Oxooctanoyl-CoA + NADH + H+ (R04745, EC 1.1.1.211). Catalysed by enoyl-CoA hydratase / long-chain 3-hydroxyacyl-CoA dehydrogenase: 117602521.
20) 3-Oxooctanoyl-CoA <=> Hexanoyl-CoA + Acetyl-CoA. Hexanoyl-CoA + Acetyl-CoA <=> CoA + 3-Oxooctanoyl-CoA (R04747, EC 2.3.1.16). Catalysed by acetyl-CoA acyltransferase 2: 117608491; acetyl-CoA acyltransferase: 117601784.
21) Hexanoyl-CoA => trans-Hex-2-enoyl-CoA. Hexanoyl-CoA + FAD <=> trans-Hex-2-enoyl-CoA + FADH2 (R04751, EC 1.3.3.6, 1.3.8.1, 1.3.8.5, 1.3.8.7). Catalysed by acyl-CoA oxidase: 117608269, 117604004; butyryl-CoA dehydrogenase: 117600146; acyl-CoA dehydrogenase: 117600753; short-chain 2-methylacyl-CoA dehydrogenase: 117610450.
22) trans-Hex-2-enoyl-CoA <=> (S)-Hydroxyhexanoyl-CoA. (S)-Hydroxyhexanoyl-CoA <=> trans-Hex-2-enoyl-CoA + H2O (R04749, EC 4.2.1.17). Catalysed by enoyl-CoA hydratase: 117608917; enoyl-CoA hydratase / long-chain 3-hydroxyacyl-CoA dehydrogenase: 117602521.
23) (S)-Hydroxyhexanoyl-CoA <=> 3-Oxohexanoyl-CoA. (S)-Hydroxyhexanoyl-CoA + NAD+ <=> 3-Oxohexanoyl-CoA + NADH + H+ (R04748, EC 1.1.1.211). Catalysed by enoyl-CoA hydratase / long-chain 3-hydroxyacyl-CoA dehydrogenase: 117602521.
24) 3-Oxohexanoyl-CoA <=> Butanoyl-CoA + Acetyl-CoA. Acetyl-CoA + Butanoyl-CoA <=> CoA + 3-Oxohexanoyl-CoA (R01177, EC 2.3.1.16, 2.3.1.9). Catalysed by acetyl-CoA C-acetyltransferase: 117600539, 117601042; acetyl-CoA acyltransferase 2: 117608491; acetyl-CoA acyltransferase: 117601784.
25) Butanoyl-CoA => Crotonoyl-CoA. Butanoyl-CoA + FAD <=> FADH2 + Crotonoyl-CoA (R01175, EC 1.3.3.6, 1.3.8.1, 1.3.8.7). Catalysed by acyl-CoA oxidase: 117608269, 117604004; butyryl-CoA dehydrogenase: 117600146; acyl-CoA dehydrogenase: 117600753; short-chain 2-methylacyl-CoA dehydrogenase: 117610450.
26) Crotonoyl-CoA <=> (S)-3-Hydroxybutanoyl-CoA. (S)-3-Hydroxybutanoyl-CoA <=> Crotonoyl-CoA + H2O (R03026, EC 4.2.1.17). Catalysed by enoyl-CoA hydratase: 117608917; enoyl-CoA hydratase / long-chain 3-hydroxyacyl-CoA dehydrogenase: 117602521.
27) (S)-3-Hydroxybutanoyl-CoA <=> Acetoacetyl-CoA. Reaction R01975. No gene is listed for this step.
28) Acetoacetyl-CoA <=> Acetyl-CoA. 2 Acetyl-CoA <=> CoA + Acetoacetyl-CoA (R00238, EC 2.3.1.16, 2.3.1.9). Catalysed by acetyl-CoA C-acetyltransferase: 117600539, 117601042; acetyl-CoA acyltransferase 2: 117608491; acetyl-CoA acyltransferase: 117601784.

Further reactions
* Hexadecanoic acid <=> Palmitoyl-CoA. ATP + Hexadecanoic acid + CoA <=> AMP + Palmitoyl-CoA + Diphosphate (R01280, EC 6.2.1.3). Catalysed by long-chain-fatty-acid---CoA ligase: 117606228, 117603384; long-chain-fatty-acid---CoA ligase: 117601049.
* L-Palmitoylcarnitine => Palmitoyl-CoA. Palmitoyl-CoA + L-Carnitine <=> CoA + L-Palmitoylcarnitine (R01923, EC 2.3.1.21). Catalysed by carnitine O-palmitoyltransferase 1, liver isoform: 117607987; carnitine O-palmitoyltransferase 2: 117601038.
* Glutaryl-CoA => Crotonoyl-CoA. Glutaryl-CoA + FAD <=> FADH2 + Crotonoyl-CoA + CO2 (R02487, EC 1.3.8.6). Catalysed by glutaryl-CoA dehydrogenase: 117602204.
* cis,cis-3,6-Dodecadienoyl-CoA <=> trans,cis-Lauro-2,6-dienoyl-CoA (R04756, EC 5.3.3.8). Catalysed by Delta3-Delta2-enoyl-CoA isomerase: 117602083.
* Primary alcohol <=> Aldehyde. Primary alcohol + NAD+ <=> Aldehyde + NADH + H+ (R00623, EC 1.1.1.1). Catalysed by S-(hydroxymethyl)glutathione dehydrogenase / alcohol dehydrogenase: 117601630.
* Aldehyde <=> Fatty acid. Aldehyde + NAD+ + H2O <=> Fatty acid + NADH + H+ (R00631, EC 1.2.1.3). Catalysed by aldehyde dehydrogenase (NAD+): 117605024; aldehyde dehydrogenase family 7 member A1: 117608369.

Modules complete in this genome
* beta-Oxidation, acyl-CoA synthesis (M00086)
* beta-Oxidation (M00087)
